# IGHV3-38
Organism: Homo sapiens
Evidence: text mining, prediction, high-throughput screens or automatic expansion of pathway diagrams; not curated as such by hand
Identifier: A0A0C4DH36
Protein name: Probable non-functional immunoglobulin heavy variable 3-38

Text-mined or predicted regulation:
1. Transcription factors without a cited paper, each regulates transcription of IGHV3-38: CTCF, EGR1, ETS1 [PAZAR, DoRothEA confidence D]

Intercellular roles and location: cell surface, ecm, extracellular, plasma membrane, secreted